# Novobiocin biosynthesis - Pseudomonas graminis
KEGG pathway pgg00401
Organism: Pseudomonas graminis (Prokaryotes > Bacteria > other Gammaproteobacteria > Pseudomonas)
Genes are placed on KEGG's reference pathway by orthology. The organism may not use every step.
Class: Metabolism > Biosynthesis of other secondary metabolites

[Reactions]
* L-Tyrosine <=> 3-(4-Hydroxyphenyl)pyruvate. L-Tyrosine + 2-Oxoglutarate <=> 3-(4-Hydroxyphenyl)pyruvate + L-Glutamate (R00734, EC 2.6.1.1, 2.6.1.57, 2.6.1.9). Catalysed by aspartate aminotransferase: FX982_03110; aspartate aminotransferase: FX982_02783; histidinol-phosphate aminotransferase: FX982_00139, FX982_00605; aromatic-amino-acid transaminase: FX982_03449.
* Prephenate => 3-(4-Hydroxyphenyl)pyruvate. Prephenate + NAD+ <=> 3-(4-Hydroxyphenyl)pyruvate + CO2 + NADH + H+ (R01728, EC 1.3.1.12). Catalysed by cyclohexadieny/prephenate dehydrogenase / 3-phosphoshikimate 1-carboxyvinyltransferase: FX982_00138.
